L-kynurenine degradation in Flagellimonas meridianipacifica

Class: Amino-acid degradation. Proteins placed by automatic annotation (unreviewed entries).

Sub-pathway: L-alanine and anthranilate from L-kynurenine
Step 1 of 1: kynureninase (EC 3.7.1.3). Genes: kynU (CLV81_3956, A0A2T0M6Q1)
  3-hydroxy-L-kynurenine + H2O = 3-hydroxyanthranilate + L-alanine + H(+) [RHEA:25143]
  L-kynurenine + H2O = anthranilate + L-alanine + H(+) [RHEA:16813]
